MapMan bin: Protein modification > glycosylation > N-linked glycosylation > oligosaccharyl transferase (OST) complex > component HAP6
Species: Brachypodium distachyon
Database: MapMan bin assignment (PLAZA 5.0)
Identifier: 18.1.1.5.6
Parent bin: Protein modification > glycosylation > N-linked glycosylation > oligosaccharyl transferase (OST) complex

Genes assigned to this bin (1):
- LOC100840112 (dolichyl-diphosphooligosaccharide--protein glycosyltransferase subunit 2)
